Citrate cycle (TCA cycle) in Lachnoclostridium sp. SNUG30386 / [Clostridium] sp. CAG:43 (metagenomic species pangenome msp_0346)
Subsystem of Gut microbiome atlas model msp_0346, a genome-scale metabolic model of Lachnoclostridium sp. SNUG30386 / [Clostridium] sp. CAG:43 (metagenomic species pangenome msp_0346). It holds 7 reactions.
The model file names no subsystems; reactions are grouped by the subsystem or pathway that their identifiers have in BiGG, VMH, KEGG or MetaCyc, so a group may be only a fragment of its pathway.

- ATP + Pyruvate + H2CO3 <=> ADP + Phosphate + Oxaloacetate + H+ in the cytosol. Pyruvate:carbon-dioxide ligase (ADP-forming) (EC 6.4.1.1), no gene assigned.
- NAD + Isocitrate => NADH + CO2 + 2-Oxoglutarate in the cytosol. Isocitrate:NAD+ oxidoreductase (decarboxylating) (EC 1.1.1.41, 1.1.1.286), no gene assigned.
- CoA + 2-Oxoglutarate + 2 Oxidizedferredoxin => CO2 + 2 H+ + Succinyl-CoA + 2 Reducedferredoxin in the cytosol. 2-oxoglutarate:ferredoxin oxidoreductase (decarboxylating) (EC 1.2.7.3), no gene assigned.
- L-Malate <=> H2O + Fumarate in the cytosol. (S)-Malate hydro-lyase (EC 4.2.1.2), no gene assigned.
- Succinate + Q <=> Fumarate + QH2 in the cytosol. Succinate:ubiquinone oxidoreductase (EC 1.3.5.1), no gene assigned.
- Citrate <=> H2O + cis-Aconitate in the cytosol. citrate hydro-lyase (EC 4.2.1.3, 4.2.1.4), no gene assigned.
- Isocitrate <=> H2O + cis-Aconitate in the cytosol. isocitrate hydro-lyase (EC 4.2.1.3), no gene assigned.